Organism: Riptortus pedestris. Proteins placed by automatic annotation (unreviewed entries).

Sub-pathway: kynurenate from L-kynurenine
Step 1 of 2: cysteine-S-conjugate beta-lyase (EC 4.4.1.13). Genes: R4WEB0
  an S-substituted L-cysteine + H2O = a thiol + pyruvate + NH4(+) [RHEA:18121]

Pathway: L-kynurenine degradation (amino-acid degradation) in Riptortus pedestris.
